hexaprenyl diphosphate biosynthesis

Organism: Calotropis gigantea
Source: CgiganteaCyc enzyme list, placed on PMN pathways by enzyme name (computationally predicted pathway/genome database)

Reaction steps:
1. (2E,6E)-farnesyl diphosphate + 3 3-methylbut-3-en-1-yl diphosphate => all-trans-hexaprenyl diphosphate + 3 diphosphate (EC 2.5.1.83; TRANS-PENTAPRENYLTRANSFERASE-RXN)
   enzyme: hexaprenyl-diphosphate synthase, encoded by CAL_G013556

Genes (1): CAL_G013556

Identifier: HEXPPSYN-PWY
Pathway class: All-trans Polyprenyl Diphosphate Biosynthesis
Linked pathways: (2E,6E)-farnesyl diphosphate -> trans, trans-farnesyl diphosphate biosynthesis -> superpathway of ergosterol biosynthesis I; all-trans-hexaprenyl diphosphate -> ubiquinol-6 biosynthesis from 4-hydroxybenzoate (eukaryotic) -> ubiquinol-6 biosynthesis from 4-aminobenzoate (yeast)
Evidence in the reference record: computational

Summary (from the reference record of this pathway):
In this pathway multiple units of isopentenyl diphosphate (IPP) undergo a series of polymerizations to form a polyisoprenoid chain.

The sequential addition of isoprenyl units to (2E,6E)-farnesyl diphosphate is performed by polyprenyl diphosphate synthase enzymes such as the Escherichia coli enzyme octaprenyl diphosphate synthase.

Additional isoprenoid units are added to a maximal length that is determined by the specific enzyme. Most organisms generate polyprenyl chains of predominantly one length. Once completed, the polyprenyl chain is incorporated into other molecules, such as quinones. The enzyme that attaches the polyprenyl chain to the quinone precursor molecule does not have a preference towards a particular length. Thus, the length of the polyprenyl chain in the mature quinone molecule is determined by the predominant polyprenyl diphosphate synthase enzyme of the organism.

In most organisms there is one type of a predominant quinone, with a specific polyprenyl chain length. However, most organisms also have minor amounts of quinones with a different polyprenyl chain length. Quinones that contain a chain of 6 isoprenyl units are not common in bacteria, although they are quite common in yeast. Among the bacteria whose primary quinone contains a 6-isoprenyl chain are members of the Gram-negative genera Helicobacter pylori [PMID 8674971], Capnocytophaga and Desulfovibrio, as well as some members of the Gram-positive genus Staphylococcus. For a review detailing the polyprenyl chain length distribution in different bacteria, see [PMID 7022156].

In Saccharomyces cerevisiae the initial addition of two isoprenyl units to form (2E,6E)-farnesyl diphosphate is catalyzed by farnesyl diphosphate synthase, encoded by FPP1. An additional unit is added by farnesyltranstransferase (encoded by BTS1), resulting in formation of geranylgeranyl diphosphate. The last enzyme in this pathway is hexaprenyl diphosphate synthase (encoded by COQ1), which adds additional isoprenoid units to a maximal length of 6 units. When yeast COQ1 mutants are complemented with homologs from other organisms, ubiquinone biosynthesis is restored, but the tail lenghth of the quinone depends on the source of the enzyme [PMID 9324242].
